L-leucine biosynthesis in Pleomorphomonas carboxyditropha

Class: Amino-acid biosynthesis. Proteins placed by automatic annotation (unreviewed entries).

Sub-pathway: L-leucine from 3-methyl-2-oxobutanoate
Step 1 of 4: 2-isopropylmalate synthase (EC 2.3.3.13). Genes: leuA (CJ014_10705, A0A2G9WX81)
  3-methyl-2-oxobutanoate + acetyl-CoA + H2O = (2S)-2-isopropylmalate + CoA + H(+) [RHEA:21524]
Step 2 of 4: 3-isopropylmalate dehydratase (EC 4.2.1.33). Genes: leuC (CJ014_10540, A0A2G9WX42), leuD (CJ014_10955, A0A2G9WXF6)
  (2R,3S)-3-isopropylmalate = (2S)-2-isopropylmalate [RHEA:32287]
Step 3 of 4: 3-isopropylmalate dehydrogenase (EC 1.1.1.85). Genes: leuB (CJ014_10530, A0A2G9WX40)
  (2R,3S)-3-isopropylmalate + NAD(+) = 4-methyl-2-oxopentanoate + CO2 + NADH [RHEA:32271]
Step 4 of 4: branched-chain-amino-acid transaminase (EC 2.6.1.42). Genes: ilvE (CJ014_25095, A0A2G9WQT7)
  L-isoleucine + 2-oxoglutarate = (S)-3-methyl-2-oxopentanoate + L-glutamate [RHEA:24801]
  L-leucine + 2-oxoglutarate = 4-methyl-2-oxopentanoate + L-glutamate [RHEA:18321]
  L-valine + 2-oxoglutarate = 3-methyl-2-oxobutanoate + L-glutamate [RHEA:24813]
